MapMan bin: Amino acid metabolism > biosynthesis > aspartate family > asparagine > omega-amidase
Species: Chondrus crispus
Database: MapMan bin assignment (Mercator4 X4, Ensembl Plants 39)
Identifier: 4.1.2.1.4
Parent bin: Amino acid metabolism > biosynthesis > aspartate family > asparagine

Genes assigned to this bin (1):
- CHC_T00008379001 (nitrilase)
